Organism: Clostridium luticellarii. Proteins placed by automatic annotation (unreviewed entries).

Member: pyridoxal 5'-phosphate synthase (glutamine hydrolyzing) (EC 4.3.3.6). Genes: pdxS (CLLU_09220, A0A2T0BQD9)
  aldehydo-D-ribose 5-phosphate + D-glyceraldehyde 3-phosphate + L-glutamine = pyridoxal 5'-phosphate + L-glutamate + phosphate + 3 H2O + H(+) [RHEA:31507]
Member: pyridoxal 5'-phosphate synthase (glutamine hydrolyzing) (EC 4.3.3.6); glutaminase (EC 3.5.1.2). Genes: pdxT (CLLU_09210, A0A2T0BQD6)
  aldehydo-D-ribose 5-phosphate + D-glyceraldehyde 3-phosphate + L-glutamine = pyridoxal 5'-phosphate + L-glutamate + phosphate + 3 H2O + H(+) [RHEA:31507]
  L-glutamine + H2O = L-glutamate + NH4(+) [RHEA:15889]

Pathway: pyridoxal 5'-phosphate biosynthesis (cofactor biosynthesis) in Clostridium luticellarii.
